A KEGG organism pathway
Organism: Leucobacter aridicollis (Prokaryotes > Bacteria > Actinomycetota > Leucobacter)
Derived from the reference map by orthology, which does not show that the pathway is active here.

Reaction sequence 1
1. alpha-D-Glucose => alpha-D-Glucose 6-phosphate. ATP + alpha-D-Glucose <=> ADP + alpha-D-Glucose 6-phosphate (R01786, EC 2.7.1.2). Catalysed by glucokinase: KI794_01655, KI794_15490.
2. alpha-D-Glucose 6-phosphate <=> D-Fructose 6-phosphate (R13199, EC 5.3.1.9). Catalysed by glucose-6-phosphate isomerase: KI794_07720.
3. D-Fructose 6-phosphate => D-Fructose 1,6-bisphosphate. ATP + D-Fructose 6-phosphate <=> ADP + D-Fructose 1,6-bisphosphate (R00756, EC 2.7.1.11). Catalysed by ATP-dependent phosphofructokinase / diphosphate-dependent phosphofructokinase: KI794_02565.
4. D-Fructose 1,6-bisphosphate <=> Glycerone phosphate + D-Glyceraldehyde 3-phosphate (R01068, EC 4.1.2.13). Catalysed by fructose-bisphosphate aldolase, class II: fbaA (KI794_04465).
5. Glycerone phosphate <=> D-Glyceraldehyde 3-phosphate. D-Glyceraldehyde 3-phosphate <=> Glycerone phosphate (R01015, EC 5.3.1.1). Catalysed by triosephosphate isomerase (TIM): tpiA (KI794_07740).
6. D-Glyceraldehyde 3-phosphate <=> 3-Phospho-D-glyceroyl phosphate. D-Glyceraldehyde 3-phosphate + Orthophosphate + NAD+ <=> 3-Phospho-D-glyceroyl phosphate + NADH + H+ (R01061, EC 1.2.1.12). Catalysed by glyceraldehyde 3-phosphate dehydrogenase (phosphorylating): KI794_08235, gap (KI794_11230).
7. 3-Phospho-D-glyceroyl phosphate <=> 3-Phospho-D-glycerate. ATP + 3-Phospho-D-glycerate <=> ADP + 3-Phospho-D-glyceroyl phosphate (R01512, EC 2.7.2.3). Catalysed by phosphoglycerate kinase: KI794_07745.
8. 3-Phospho-D-glycerate <=> 2-Phospho-D-glycerate. 2-Phospho-D-glycerate <=> 3-Phospho-D-glycerate (R01518, EC 5.4.2.11). Catalysed by 2,3-bisphosphoglycerate-dependent phosphoglycerate mutase: KI794_13410.
9. 2-Phospho-D-glycerate <=> Phosphoenolpyruvate. 2-Phospho-D-glycerate <=> Phosphoenolpyruvate + H2O (R00658, EC 4.2.1.11). Catalysed by enolase 1/2/3: eno (KI794_11490).
10. Phosphoenolpyruvate => Pyruvate. ATP + Pyruvate <=> ADP + Phosphoenolpyruvate (R00200, EC 2.7.1.40). Catalysed by pyruvate kinase: pyk (KI794_07095).

Reaction sequence 2
1. Oxaloacetate => Phosphoenolpyruvate. GTP + Oxaloacetate <=> GDP + Phosphoenolpyruvate + CO2 (R00431, EC 4.1.1.32). Catalysed by phosphoenolpyruvate carboxykinase (GTP): KI794_11465. Alternatively: ITP + Oxaloacetate <=> IDP + Phosphoenolpyruvate + CO2 (R00726, EC 4.1.1.32). Catalysed by phosphoenolpyruvate carboxykinase (GTP): KI794_11465.
2. Phosphoenolpyruvate <=> 2-Phospho-D-glycerate. Reaction R00658 (eno), as in step 9 of reaction sequence 1.
3. 2-Phospho-D-glycerate <=> 3-Phospho-D-glycerate. Reaction R01518 (KI794_13410), as in step 8 of reaction sequence 1.
4. 3-Phospho-D-glycerate <=> 3-Phospho-D-glyceroyl phosphate. Reaction R01512 (KI794_07745), as in step 7 of reaction sequence 1.
5. 3-Phospho-D-glyceroyl phosphate <=> D-Glyceraldehyde 3-phosphate. Reaction R01061 (KI794_08235, gap), as in step 6 of reaction sequence 1.
6. D-Glyceraldehyde 3-phosphate <=> Glycerone phosphate. Reaction R01015 (tpiA), as in step 5 of reaction sequence 1.
7. Glycerone phosphate + D-Glyceraldehyde 3-phosphate <=> D-Fructose 1,6-bisphosphate. Reaction R01068 (fbaA), as in step 4 of reaction sequence 1.
8. D-Fructose 1,6-bisphosphate => D-Fructose 6-phosphate. D-Fructose 1,6-bisphosphate + H2O <=> D-Fructose 6-phosphate + Orthophosphate (R00762, EC 3.1.3.11). Catalysed by fructose-1,6-bisphosphatase II: glpX (KI794_04470).

Reaction sequence 3
1. Pyruvate + Thiamin diphosphate => 2-(alpha-Hydroxyethyl)thiamine diphosphate. Pyruvate + Thiamin diphosphate <=> 2-(alpha-Hydroxyethyl)thiamine diphosphate + CO2 (R00014, EC 1.2.4.1). Catalysed by pyruvate dehydrogenase E1 component subunit alpha: pdhA (KI794_04125); pyruvate dehydrogenase E1 component subunit beta: KI794_04120; pyruvate dehydrogenase E1 component: aceE (KI794_08275).
2. 2-(alpha-Hydroxyethyl)thiamine diphosphate + Enzyme N6-(lipoyl)lysine <=> [Dihydrolipoyllysine-residue acetyltransferase] S-acetyldihydrolipoyllysine + Thiamin diphosphate (R03270, EC 1.2.4.1). Catalysed by pyruvate dehydrogenase E1 component subunit alpha: pdhA; pyruvate dehydrogenase E1 component subunit beta: KI794_04120; pyruvate dehydrogenase E1 component: aceE.
3. [Dihydrolipoyllysine-residue acetyltransferase] S-acetyldihydrolipoyllysine <=> Acetyl-CoA + Enzyme N6-(dihydrolipoyl)lysine. Acetyl-CoA + Enzyme N6-(dihydrolipoyl)lysine <=> CoA + [Dihydrolipoyllysine-residue acetyltransferase] S-acetyldihydrolipoyllysine (R02569, EC 2.3.1.12). Catalysed by pyruvate dehydrogenase E2 component (dihydrolipoyllysine-residue acetyltransferase): KI794_04115, sucB (KI794_08160).
Alternative to steps 1-3: Pyruvate => Acetyl-CoA. Pyruvate + CoA + NAD+ <=> Acetyl-CoA + CO2 + NADH + H+ (R00209, EC 1.2.1.104). Catalysed by pyruvate dehydrogenase E1 component subunit alpha: pdhA; pyruvate dehydrogenase E1 component subunit beta: KI794_04120; pyruvate dehydrogenase E1 component: aceE; dihydrolipoyl dehydrogenase: lpdA (KI794_08155); pyruvate dehydrogenase E2 component (dihydrolipoyllysine-residue acetyltransferase): KI794_04115, sucB.
4. Enzyme N6-(dihydrolipoyl)lysine <=> Enzyme N6-(lipoyl)lysine. Enzyme N6-(dihydrolipoyl)lysine + NAD+ <=> Enzyme N6-(lipoyl)lysine + NADH + H+ (R07618, EC 1.8.1.4). Catalysed by dihydrolipoyl dehydrogenase: lpdA.

Further reactions
beta-D-Glucose => beta-D-Glucose 6-phosphate. ATP + beta-D-Glucose <=> ADP + beta-D-Glucose 6-phosphate (R01600, EC 2.7.1.2). Catalysed by glucokinase: KI794_01655, KI794_15490.
alpha-D-Glucose 6-phosphate <=> beta-D-Glucose 6-phosphate (R02739, EC 5.3.1.9). Catalysed by glucose-6-phosphate isomerase: KI794_07720.
alpha-D-Glucose 6-phosphate <=> beta-D-Fructose 6-phosphate (R02740, EC 5.3.1.9). Catalysed by glucose-6-phosphate isomerase: KI794_07720.
D-Fructose 6-phosphate <=> D-Fructose 1,6-bisphosphate. Diphosphate + D-Fructose 6-phosphate <=> Orthophosphate + D-Fructose 1,6-bisphosphate (R00764, EC 2.7.1.90). Catalysed by ATP-dependent phosphofructokinase / diphosphate-dependent phosphofructokinase: KI794_02565.
Acetate => Acetyl-CoA. ATP + Acetate + CoA <=> AMP + Diphosphate + Acetyl-CoA (R00235, EC 6.2.1.1). Catalysed by acetyl-CoA synthetase: KI794_00685, acs (KI794_02180).
Acetaldehyde <=> Acetate. Acetaldehyde + NAD+ + H2O <=> Acetate + NADH + H+ (R00710, EC 1.2.1.3). Catalysed by aldehyde dehydrogenase (NAD+): KI794_02590.
Acetaldehyde <=> Acetate. Acetaldehyde + NADP+ + H2O <=> Acetate + NADPH + H+ (R00711, EC 1.2.1.-). Catalysed by aldehyde dehydrogenase: KI794_01980.
Ethanol <=> Acetaldehyde. Ethanol + NAD+ <=> Acetaldehyde + NADH + H+ (R00754, EC 1.1.1.1). Catalysed by S-(hydroxymethyl)glutathione dehydrogenase / alcohol dehydrogenase: KI794_02805, KI794_11080; alcohol dehydrogenase, propanol-preferring: adhP (KI794_01985).
D-Glucose 1-phosphate <=> alpha-D-Glucose 6-phosphate (R00959, EC 5.4.2.2). Catalysed by phosphoglucomutase: KI794_00800.

Other genes on the map
KI794_01755: alcohol dehydrogenase catalytic domain-containing protein [K00119; EC 1.1.99.36]

The pathway described above: Glycolysis / Gluconeogenesis - Leucobacter aridicollis
KEGG pathway lari00010
Class: Metabolism > Carbohydrate metabolism

Glycolysis is the process of converting glucose into pyruvate and generating small amounts of ATP (energy) and NADH (reducing power). It is a central pathway that produces important precursor metabolites: six-carbon compounds of glucose-6P and fructose-6P and three-carbon compounds of glycerone-P, glyceraldehyde-3P, glycerate-3P, phosphoenolpyruvate, and pyruvate. Acetyl-CoA, another important precursor metabolite, is produced by oxidative decarboxylation of pyruvate. When the enzyme genes of this pathway are examined in completely sequenced genomes, the reaction steps of three-carbon compounds from glycerone-P to pyruvate form a conserved core module, which is found in almost all organisms and which sometimes contains operon structures in bacterial genomes. Gluconeogenesis is a synthesis pathway of glucose from noncarbohydrate precursors. It is essentially a reversal of glycolysis with minor variations of alternative paths.

Modules complete in this genome
Glycolysis, core module involving three-carbon compounds (M00002)
Gluconeogenesis, oxaloacetate => fructose-6P (M00003)
Glycolysis (Embden-Meyerhof pathway), glucose => pyruvate (M00001)
Pyruvate oxidation, pyruvate => acetyl-CoA (M00307)
